A KEGG organism pathway
Organism: Kosakonia sp. MUSA4 (Prokaryotes > Bacteria > Enterobacteria > Kosakonia)
The steps and any description are KEGG's general ones. This genome's genes are matched to them by orthology.

Reactions:
- 5-Fluoromuconolactone => 2-Maleylacetate. 5-Fluoromuconolactone + H2O <=> 2-Maleylacetate + Hydrofluoric acid (R08120, EC 3.1.1.45). Catalysed by carboxymethylenebutenolidase: C0557_22635, C0557_27430.
- 4-Fluoromuconolactone => 2-Maleylacetate. 4-Fluoromuconolactone + H2O <=> 2-Maleylacetate + Hydrofluoric acid (R08121, EC 3.1.1.45). Catalysed by carboxymethylenebutenolidase: C0557_22635, C0557_27430.

Name of this pathway: Fluorobenzoate degradation - Kosakonia sp. MUSA4
KEGG pathway kou00364
Class: Metabolism > Xenobiotics biodegradation and metabolism
